Coenzyme A biosynthesis in Segatella salivae DSM 15606

Class: Cofactor biosynthesis. Proteins placed by automatic annotation (unreviewed entries).

Sub-pathway: CoA from (R)-pantothenate
Step 3 of 5: phosphopantothenoylcysteine decarboxylase (EC 4.1.1.36); phosphopantothenate--cysteine ligase (CTP) (EC 6.3.2.5). Genes: coaBC (HMPREF9420_0670, E6MMF2)
  N-[(R)-4-phosphopantothenoyl]-L-cysteine + H(+) = (R)-4'-phosphopantetheine + CO2 [RHEA:16793]
  (R)-4'-phosphopantothenate + L-cysteine + CTP = N-[(R)-4-phosphopantothenoyl]-L-cysteine + CMP + diphosphate + H(+) [RHEA:19397]
Step 4 of 5: pantetheine-phosphate adenylyltransferase (EC 2.7.7.3). Genes: coaD (HMPREF9420_1611, E6MQ43)
  (R)-4'-phosphopantetheine + ATP + H(+) = 3'-dephospho-CoA + diphosphate [RHEA:19801]
Step 5 of 5: dephospho-CoA kinase (EC 2.7.1.24). Genes: coaE (HMPREF9420_0146, E6MKX9)
  3'-dephospho-CoA + ATP = ADP + CoA + H(+) [RHEA:18245]
